Organism: Capsicum annuum
Source: MapMan bin assignment (PLAZA 5.0)

Genes assigned to this bin (2):
- CAN.G3385.1
- CAN.G1231.10

MapMan bin: Solute transport > carrier-mediated transport > plastidial iron permease (PIC1)
Identifier: 24.2.24
Parent bin: Solute transport > carrier-mediated transport
